Pathway: Teichoic acid biosynthesis - Lactobacillus gallinarum
KEGG pathway lgl00552
Organism: Lactobacillus gallinarum (Prokaryotes > Bacteria > Bacilli > Lactobacillus)
Derived from the reference map by orthology, which does not show that the pathway is active here.
Class: Metabolism > Glycan biosynthesis and metabolism

Teichoic acids (TAs) are a class of cell surface glycopolymers found in the cell wall of Gram-positive bacteria. They are anionic polymers consisting of glycerol phosphate (GroP) or ribitol phosphate (RboP) repeat units linked by phosphodiester bonds. There are two types of teichoic acids: wall teichoic acid (WTA), which is attached to peptidoglycan by a disaccharide linkage unit, and lipoteichoic acid (LTA), which is attached to the plasma membrane by the Glc-DAG anchor. The repat units of both WTA and LTA may further be modified by glycosyl residues and/or D-alanine esters, generating structural variations.

Reactions
- D-Alanine + (DAG)1 (Glc)2 (GlcNAc)1 (Gro)2 (*)1 (P)2 => (Ala)1 (DAG)1 (Glc)2 (GlcNAc)1 (Gro)2 (*)1 (P)2. ATP + D-Alanine + G13185 <=> AMP + Diphosphate + G13186 (R12812, EC 6.1.1.13). Catalysed by D-alanine--poly(phosphoribitol) ligase subunit 1: AO203_03495; membrane protein involved in D-alanine export: AO203_03500; D-alanine transfer protein: AO203_03510; D-alanine--poly(phosphoribitol) ligase subunit 2: AO203_03505.
- D-Alanine + (DAG)1 (Gal)2 (Glc)1 (Gro)2 (*)1 (P)2 => (Ala)1 (DAG)1 (Gal)2 (Glc)1 (Gro)2 (*)1 (P)2. ATP + D-Alanine + G13192 <=> AMP + Diphosphate + G13193 (R12904, EC 6.1.1.13). Catalysed by D-alanine--poly(phosphoribitol) ligase subunit 1: AO203_03495; membrane protein involved in D-alanine export: AO203_03500; D-alanine transfer protein: AO203_03510; D-alanine--poly(phosphoribitol) ligase subunit 2: AO203_03505.
- UDP-N-acetyl-D-glucosamine + di-trans,poly-cis-Undecaprenyl phosphate => N-Acetyl-alpha-D-glucosaminyl-diphospho-ditrans,octacis-undecaprenol. UDP-N-acetyl-D-glucosamine + di-trans,poly-cis-Undecaprenyl phosphate <=> N-Acetyl-alpha-D-glucosaminyl-diphospho-ditrans,octacis-undecaprenol + UMP (R12859, EC 2.7.8.33). Catalysed by UDP-GlcNAc:undecaprenyl-phosphate/decaprenyl-phosphate GlcNAc-1-phosphate transferase: AO203_06120.
- N-Acetyl-alpha-D-glucosaminyl-diphospho-ditrans,octacis-undecaprenol + UDP-N-acetyl-D-mannosamine => N-Acetyl-beta-D-mannosaminyl-(1->4)-N-acetyl-alpha-D-glucosaminyl-diphospho-ditrans,octacis-undecaprenol. UDP-N-acetyl-D-mannosamine + N-Acetyl-alpha-D-glucosaminyl-diphospho-ditrans,octacis-undecaprenol <=> N-Acetyl-beta-D-mannosaminyl-(1->4)-N-acetyl-alpha-D-glucosaminyl-diphospho-ditrans,octacis-undecaprenol + UDP (R06129, EC 2.4.1.187). Catalysed by N-acetylglucosaminyldiphosphoundecaprenol N-acetyl-beta-D-mannosaminyltransferase: AO203_05305.
- CDP-glycerol + 4-O-[(2R)-1-Glycerophospho]-N-acetyl-beta-D-mannosaminyl-(1->4)-N-acetyl-alpha-D-glucosaminyl-diphospho-ditrans,octacis-undecaprenol => PolyGroP-WTA. n CDP-glycerol + 4-O-[(2R)-1-Glycerophospho]-N-acetyl-beta-D-mannosaminyl-(1->4)-N-acetyl-alpha-D-glucosaminyl-diphospho-ditrans,octacis-undecaprenol <=> n CMP + PolyGroP-WTA (R12861, EC 2.7.8.12). Catalysed by CDP-glycerol glycerophosphotransferase: AO203_05330.
- D-Alanine + alpha-Glycosylated WTA => (Ala)1 (Glc)1 (GlcNAc)1 (Gro)2 (ManNAc)1 (*)1 (P)2 (PP-Und)1. ATP + D-Alanine + alpha-Glycosylated WTA <=> AMP + Diphosphate + G13180 (R12863, EC 6.1.1.13). Catalysed by D-alanine--poly(phosphoribitol) ligase subunit 1: AO203_03495; membrane protein involved in D-alanine export: AO203_03500; D-alanine transfer protein: AO203_03510; D-alanine--poly(phosphoribitol) ligase subunit 2: AO203_03505.
- D-Alanine + beta-Glycosylated WTA => (Ala)1 (Glc)1 (GlcNAc)1 (Gro)1 (ManNAc)1 (Rib-ol)2 (*)1 (P)3 (PP-Und)1. ATP + D-Alanine + beta-Glycosylated WTA <=> AMP + Diphosphate + G13171 (R12867, EC 6.1.1.13). Catalysed by D-alanine--poly(phosphoribitol) ligase subunit 1: AO203_03495; membrane protein involved in D-alanine export: AO203_03500; D-alanine transfer protein: AO203_03510; D-alanine--poly(phosphoribitol) ligase subunit 2: AO203_03505.
- D-Alanine + alpha-O-GlcNAcylated WTA => (Ala)1 (GlcNAc)2 (Gro)2 (ManNAc)1 (Rib-ol)1 (*)1 (P)3 (PP-Und)1. ATP + D-Alanine + alpha-O-GlcNAcylated WTA <=> AMP + Diphosphate + G13175 (R12871, EC 6.1.1.13). Catalysed by D-alanine--poly(phosphoribitol) ligase subunit 1: AO203_03495; membrane protein involved in D-alanine export: AO203_03500; D-alanine transfer protein: AO203_03510; D-alanine--poly(phosphoribitol) ligase subunit 2: AO203_03505.
- D-Alanine + beta-O-GlcNAcylated WTA => (Ala)1 (GlcNAc)2 (Gro)2 (ManNAc)1 (Rib-ol)1 (*)1 (P)3 (PP-Und)1. ATP + D-Alanine + beta-O-GlcNAcylated WTA <=> AMP + Diphosphate + G13177 (R12873, EC 6.1.1.13). Catalysed by D-alanine--poly(phosphoribitol) ligase subunit 1: AO203_03495; membrane protein involved in D-alanine export: AO203_03500; D-alanine transfer protein: AO203_03510; D-alanine--poly(phosphoribitol) ligase subunit 2: AO203_03505.
- D-Alanine + (GlcNAc)2 (Gro)2 (ManNAc)1 (Rib-ol)1 (*)1 (P)3 (PP-Und)1 => (Ala)1 (GlcNAc)2 (Gro)2 (ManNAc)1 (Rib-ol)1 (*)1 (P)3 (PP-Und)1. ATP + D-Alanine + G13178 <=> AMP + Diphosphate + G13179 (R12875, EC 6.1.1.13). Catalysed by D-alanine--poly(phosphoribitol) ligase subunit 1: AO203_03495; membrane protein involved in D-alanine export: AO203_03500; D-alanine transfer protein: AO203_03510; D-alanine--poly(phosphoribitol) ligase subunit 2: AO203_03505.
- Phosphatidylglycerol + Glc2-DAG => GroP-Glc2DAG. Phosphatidylglycerol + Glc2-DAG <=> 1,2-Diacyl-sn-glycerol + GroP-Glc2DAG (R12900, EC 2.7.8.20). Catalysed by lipoteichoic acid synthase: AO203_00465, AO203_06515.
- Phosphatidylglycerol + GroP-Glc2DAG => Polyglycerolphosphate lipoteichoic acid. n Phosphatidylglycerol + GroP-Glc2DAG <=> n 1,2-Diacyl-sn-glycerol + Polyglycerolphosphate lipoteichoic acid (R12901). Catalysed by lipoteichoic acid synthase: AO203_00465, AO203_06515.
- UDP-D-glucose + 1,2-Diacyl-sn-glycerol => alpha-Glc-DAG. UDP-D-glucose + 1,2-Diacyl-sn-glycerol <=> UDP + alpha-Glc-DAG (R12902, EC 2.4.1.337). Catalysed by 1,2-diacylglycerol 3-alpha-glucosyltransferase: AO203_00480.
- UDP-D-galactose + alpha-Glc-DAG => GalGlc-DAG. UDP-D-galactose + alpha-Glc-DAG <=> UDP + GalGlc-DAG (R12903, EC 2.4.1.-). Catalysed by 1,2-diacylglycerol-3-alpha-glucose alpha-1,2-galactosyltransferase: AO203_00475.
- Phosphatidylglycerol + GroP-Gal-Glc-DAG => Polyglycerolphosphate lipoteichoic acid. n Phosphatidylglycerol + GroP-Gal-Glc-DAG <=> n 1,2-Diacyl-sn-glycerol + Polyglycerolphosphate lipoteichoic acid (R12813). Catalysed by lipoteichoic acid synthase: AO203_00465, AO203_06515.

Other genes on the map
- AO203_01985: LytR family transcriptional regulator [K01005; EC 2.7.8.-]
- AO203_04085: LytR family transcriptional regulator [K01005; EC 2.7.8.-]
- AO203_04190: transcriptional regulator [K01005; EC 2.7.8.-]
